Homologous recombination - Vibrio mimicus
KEGG pathway vmi03440
Organism: Vibrio mimicus (Prokaryotes > Bacteria > other Gammaproteobacteria > Vibrio)
Projected from a reference pathway through KEGG orthologs, so not all of it need apply to this organism.
Class: Genetic Information Processing > Replication and repair

[Genes]
* AL543_06880: single-stranded-DNA-specific exonuclease RecJ [K07462; EC 3.1.-.-]
* AL543_11130: single-stranded DNA-binding protein [K03111]
* AL543_09585: DNA replication and repair protein RecF [K03629]
* AL543_07110: DNA repair protein RecO [K03584]
* AL543_14400: recombination protein RecR [K06187]
* recA (AL543_11825): recombinase RecA [K03553]
* AL543_08985: DNA polymerase I [K02335; EC 2.7.7.7]
* AL543_18350: Holliday junction branch migration protein RuvA [K03550]
* AL543_18345: Holliday junction branch migration DNA helicase RuvB [K03551; EC 5.6.2.4]
* AL543_18355: crossover junction endodeoxyribonuclease RuvC [K01159; EC 3.1.21.10]
* AL543_08375: DNA helicase RecG [K03655; EC 5.6.2.4]
* recB (AL543_06415): exodeoxyribonuclease V subunit beta [K03582; EC 3.1.11.5]
* AL543_06420: exodeoxyribonuclease V subunit gamma [K03583; EC 3.1.11.5]
* recD (AL543_06410): exodeoxyribonuclease V subunit alpha [K03581; EC 3.1.11.5]
* AL543_06065: DNA polymerase III subunit alpha [K02337; EC 2.7.7.7]
* AL543_09580: DNA polymerase III subunit beta [K02338; EC 2.7.7.7]
* AL543_14390: DNA polymerase III subunit gamma/tau [K02343; EC 2.7.7.7]
* AL543_13905: DNA polymerase III subunit delta [K02340; EC 2.7.7.7]
* holB (AL543_19350): DNA polymerase III subunit delta' [K02341; EC 2.7.7.7]
* AL543_10505: 3'-5' exonuclease [K02342; EC 2.7.7.7]
* AL543_15805: DNA polymerase III subunit epsilon [K02342; EC 2.7.7.7]
* AL543_20520: DNA polymerase III subunit epsilon [K02342; EC 2.7.7.7]
* AL543_07365: DNA polymerase III subunit chi [K02339; EC 2.7.7.7]
* AL543_12405: DNA polymerase III subunit psi [K02344; EC 2.7.7.7]
* AL543_08235: primosomal protein N' [K04066; EC 5.6.2.4]
* AL543_10935: primosomal replication protein N [K02686]
* AL543_18410: prepilin peptidase [K04067]
